Organism: Achromobacter xylosoxidans NBRC 15126 = ATCC 27061
Category: Metabolic
Propagated by homology from PW000817

Summary
The biosynthesis of threonine starts with oxalacetic acid interacting with an L-glutamic acid through an aspartate aminotransferase resulting in a oxoglutaric acid and an L-aspartic acid. The latter compound is then phosphorylated by an ATP driven Aspartate kinase resulting in an a release of an ADP and an L-aspartyl-4-phosphate. L-aspartyl-4-phosphate then interacts with a hydrogen ion through an NADPH driven aspartate semialdehyde dehydrogenase resulting in the release of a phosphate, an NADP and a L-aspartate-semialdehyde. The latter compound interacts with a hydrogen ion through a NADPH driven aspartate kinase / homoserine dehydrogenase resulting in the release of an NADP and a L-homoserine. L-homoserine is phosphorylated through an ATP driven homoserine kinase resulting in the release of an ADP, a hydrogen ion and a O-phosphohomoserine. O-phosphohomoserine then interacts with a water molecule and threonine synthase resulting in the release of a phosphate and an L-threonine.

Genes in the diagram
I6G72_19430

Compounds and other labels in the diagram
a [protein]-(L-serine/L-threonine) ; a [protein]-(L-serine/L-threonine) phosphate; Acetyl-CoA; Adenosine diphosphate; Adenosine triphosphate; Aminomalonic acid; Calcium; Coenzyme A; Glycine; Hydrogen Ion; L-2-Amino-3-oxobutanoic acid; L-Aspartate-semialdehyde; L-Aspartic acid; L-Aspartyl-4-phosphate; L-Glutamic acid; L-Homoserine; L-Threonine; NAD; NADH; NAD  H+; NADP; NADPH; O-Phosphohomoserine; Oxalacetic acid; Oxoglutaric acid; Phosphate; Protein; Pyridoxal 5'-phosphate; Water; Zinc (II) ion

Pathway: Threonine Biosynthesis (PW409924)